# RNA biosynthesis > RNA polymerase II-dependent transcription > transcription elongation > SPT6-IWS1 transcription elongation complex > component IWS1

Organism: Chara braunii
Source: MapMan bin assignment (PLAZA 5.0)

Genes assigned to this bin (1):
- CBR_g38667

Identifier: 15.3.5.4.2
Parent bin: RNA biosynthesis > RNA polymerase II-dependent transcription > transcription elongation > SPT6-IWS1 transcription elongation complex
